Malonyl-CoA biosynthesis in Secundilactobacillus paracollinoides

Class: Lipid metabolism. Proteins placed by automatic annotation (unreviewed entries).

Sub-pathway: malonyl-CoA from acetyl-CoA
Step 1 of 1: acetyl-CoA carboxytransferase (EC 2.1.3.15). Genes: AYR63_13740 (A0A1B2J184), accD (AYR63_13745, A0A1B2J193)
  N(6)-carboxybiotinyl-L-lysyl-[protein] + acetyl-CoA = N(6)-biotinyl-L-lysyl-[protein] + malonyl-CoA [RHEA:54728]
